Organism: Brachypodium distachyon
Source: MapMan bin assignment (PLAZA 5.0)

Genes assigned to this bin (3):
- LOC100821112 (lysine-specific histone demethylase 1 homolog 1)
- LOC100835742 (lysine-specific histone demethylase 1 homolog 2)
- LOC100846366 (Flavin containing amine oxidoreductase)

MapMan bin: Chromatin organisation > post-translational histone modification > histone lysine methylation > AOD group histone demethylase activities > lysine-specific demethylase (LDL/KDM1)
Identifier: 12.3.3.7.1
Parent bin: Chromatin organisation > post-translational histone modification > histone lysine methylation > AOD group histone demethylase activities
